IMP biosynthesis via de novo pathway in Cardiobacterium valvarum

Class: Purine metabolism. Proteins placed by automatic annotation (unreviewed entries).

Sub-pathway: IMP from 5-formamido-1-(5-phospho-D-ribosyl)imidazole-4-carboxamide
Step 1 of 1: IMP cyclohydrolase (EC 3.5.4.10); phosphoribosylaminoimidazolecarboxamide formyltransferase (EC 2.1.2.3). Genes: purH (NCTC13294_00711, A0A381E2J1)
  IMP + H2O = 5-formamido-1-(5-phospho-D-ribosyl)imidazole-4-carboxamide [RHEA:18445]
  (6R)-10-formyltetrahydrofolate + 5-amino-1-(5-phospho-beta-D-ribosyl)imidazole-4-carboxamide = 5-formamido-1-(5-phospho-D-ribosyl)imidazole-4-carboxamide + (6S)-5,6,7,8-tetrahydrofolate [RHEA:22192]

Sub-pathway: N(1)-(5-phospho-D-ribosyl)glycinamide from 5-phospho-alpha-D-ribose 1-diphosphate
Step 1 of 2: amidophosphoribosyltransferase (EC 2.4.2.14). Genes: purF (NCTC13294_01276, A0A381E7C9)
  5-phospho-beta-D-ribosylamine + L-glutamate + diphosphate = 5-phospho-alpha-D-ribose 1-diphosphate + L-glutamine + H2O [RHEA:14905]
Step 2 of 2: phosphoribosylamine--glycine ligase (EC 6.3.4.13). Genes: purD (NCTC13294_01072, A0A381E5Q1)
  5-phospho-beta-D-ribosylamine + glycine + ATP = N(1)-(5-phospho-beta-D-ribosyl)glycinamide + ADP + phosphate + H(+) [RHEA:17453]

Sub-pathway: N(2)-formyl-N(1)-(5-phospho-D-ribosyl)glycinamide from N(1)-(5-phospho-D-ribosyl)glycinamide (10-formyl THF route)
Step 1 of 1: phosphoribosylglycinamide formyltransferase 1 (EC 2.1.2.2). Genes: purN_1 (NCTC13294_01071, A0A381E5G3)
  N(1)-(5-phospho-beta-D-ribosyl)glycinamide + (6R)-10-formyltetrahydrofolate = N(2)-formyl-N(1)-(5-phospho-beta-D-ribosyl)glycinamide + (6S)-5,6,7,8-tetrahydrofolate + H(+) [RHEA:15053]

Sub-pathway: 5-amino-1-(5-phospho-D-ribosyl)imidazole from N(2)-formyl-N(1)-(5-phospho-D-ribosyl)glycinamide
Step 2 of 2: phosphoribosylformylglycinamidine cyclo-ligase (EC 6.3.3.1). Genes: purM (NCTC13294_01473, A0A381E931)
  2-formamido-N(1)-(5-O-phospho-beta-D-ribosyl)acetamidine + ATP = 5-amino-1-(5-phospho-beta-D-ribosyl)imidazole + ADP + phosphate + H(+) [RHEA:23032]

Sub-pathway: 5-amino-1-(5-phospho-D-ribosyl)imidazole-4-carboxylate from 5-amino-1-(5-phospho-D-ribosyl)imidazole (N5-CAIR route)
Step 1 of 2: 5-(carboxyamino)imidazole ribonucleotide synthase (EC 6.3.4.18). Genes: purK (NCTC13294_01808, A0A381EBC8)
  5-amino-1-(5-phospho-beta-D-ribosyl)imidazole + hydrogencarbonate + ATP = 5-carboxyamino-1-(5-phospho-D-ribosyl)imidazole + ADP + phosphate + 2 H(+) [RHEA:19317]
Step 2 of 2: 5-(carboxyamino)imidazole ribonucleotide mutase (EC 5.4.99.18). Genes: purE (NCTC13294_01810, A0A381EBE7)
  5-carboxyamino-1-(5-phospho-D-ribosyl)imidazole + H(+) = 5-amino-1-(5-phospho-D-ribosyl)imidazole-4-carboxylate [RHEA:13193]

Sub-pathway: 5-amino-1-(5-phospho-D-ribosyl)imidazole-4-carboxamide from 5-amino-1-(5-phospho-D-ribosyl)imidazole-4-carboxylate
Step 1 of 2: phosphoribosylaminoimidazolesuccinocarboxamide synthase (EC 6.3.2.6). Genes: purC (NCTC13294_01472, A0A381E909)
  5-amino-1-(5-phospho-D-ribosyl)imidazole-4-carboxylate + L-aspartate + ATP = (2S)-2-[5-amino-1-(5-phospho-beta-D-ribosyl)imidazole-4-carboxamido]succinate + ADP + phosphate + 2 H(+) [RHEA:22628]
Step 2 of 2: adenylosuccinate lyase (EC 4.3.2.2). Genes: purB (NCTC13294_02255, A0A381EDQ7)
  N(6)-(1,2-dicarboxyethyl)-AMP = fumarate + AMP [RHEA:16853]
  (2S)-2-[5-amino-1-(5-phospho-beta-D-ribosyl)imidazole-4-carboxamido]succinate = 5-amino-1-(5-phospho-beta-D-ribosyl)imidazole-4-carboxamide + fumarate [RHEA:23920]
